phaeogem Pylaiella littoralis: L-histidine degradation III
Organism: Pylaiella littoralis
3 reactions and 5 genes.

1. glutamate formimidoyltransferase (GLUTAMATE-FORMIMINOTRANSFERASE-RXN)
   N-formimino-L-glutamate + a tetrahydrofolate -> 5-formimidoyltetrahydrofolate + L-glutamate  (cytosol)
   Genes: P_littoralis_Contig4_219_1

2. formimidoyltetrahydrofolate cyclodeaminase (4.3.1.4-RXN)
   5-formimidoyltetrahydrofolate + 2 H+ <-> ammonium + a 5,10-methenyltetrahydrofolate  (cytosol)
   Genes: P_littoralis_Contig4_219_1

3. 5,10-Methenyltetrahydrofolate 5-hydrolase(decyclizing) (METHENYLTHFCYCLOHYDRO-RXN)
   a 5,10-methenyltetrahydrofolate + H2O <-> an N10-formyltetrahydrofolate + H+  (cytosol)
   Genes: (P_littoralis_Contig304_7_2) or (P_littoralis_Contig62_49_1) or (P_littoralis_Contig293_5_1) or (P_littoralis_Contig57_160_17)